Ribosome 30S subunit in Halorientalis IM1011

Genome GCF_001989615.1 (Euryarchaeota); 15 of 21 orthologous groups present.

- RpsB, Ribosomal protein S2 (COG0052): BV210_RS01160 (WP_077204871.1, 271 aa)
- RpsC, Ribosomal protein S3 (COG0092): BV210_RS12960 (WP_077207050.1, 311 aa)
- RpsD, Ribosomal protein S4 or related protein (COG0522): BV210_RS01110 (WP_077204862.1, 172 aa)
- RpsE, Ribosomal protein S5 (COG0098): BV210_RS13030 (WP_077207063.1, 210 aa)
- RpsG, Ribosomal protein S7 (COG0049): BV210_RS06630 (WP_077205874.1, 205 aa)
- RpsH, Ribosomal protein S8 (COG0096): BV210_RS13005 (WP_077207059.1, 130 aa)
- RpsI, Ribosomal protein S9 (COG0103): BV210_RS01140 (WP_077204867.1, 132 aa)
- RpsJ, Ribosomal protein S10 (COG0051): BV210_RS03715 (WP_077205342.1, 107 aa), BV210_RS06560 (WP_077205861.1, 102 aa)
- RpsK, Ribosomal protein S11 (COG0100): BV210_RS01115 (WP_077204863.1, 130 aa)
- RpsL, Ribosomal protein S12 (COG0048): BV210_RS06635 (WP_077205875.1, 142 aa)
- RpsM, Ribosomal protein S13 (COG0099): BV210_RS01105 (WP_077204861.1, 179 aa)
- RpsN, Ribosomal protein S14 (COG0199): BV210_RS13000 (WP_077207058.1, 71 aa)
- RpsO, Ribosomal protein S15P/S13E (COG0184): BV210_RS02640 (WP_077205142.1, 153 aa)
- RpsQ, Ribosomal protein S17 (COG0186): BV210_RS12975 (WP_077207053.1, 119 aa)
- RpsS, Ribosomal protein S19 (COG0185): BV210_RS12950 (WP_077207048.1, 140 aa)
Not found in this genome: RpsA (COG0539), RpsF (COG0360), RpsP (COG0228), RpsR (COG0238), RpsT (COG0268), RpsU (COG0828)
